# Protein translocation > peroxisome > importomer translocation system > receptor export system > PEX1-PEX6 membrane anchor component PEX26

Organism: Sorghum bicolor
Source: MapMan bin assignment (PLAZA 5.0)

Genes assigned to this bin (1):
- LOC8065580 (protein APEM9)

Identifier: 23.4.1.5.2
Parent bin: Protein translocation > peroxisome > importomer translocation system > receptor export system
